Type IV secretion system in Fibrella ES10-3-2-2

Genome GCF_002108455.1 (Bacteroidota); 1 of 18 orthologous groups present.

- TraF, Type IV secretion/DNA transfer system protease TraF (COG4959): A6C57_RS23805 (WP_085414568.1, 386 aa)
Not found in this genome: VirB1 (COG6031), VirB2 (COG3838), VirB3 (COG3702), VirB4 (COG3451), VirB5 (COG6032), VirB6 (COG3704), VirB7 (COG6033), VirB8 (COG3736), VirB9 (COG3504), VirB10 (COG2948), VirB11 (COG0630), VirD2 (COG3843), VirD4 (COG3505), VirJ (COG3946), TrbD (COG5268), TrbF (COG3701), TrbL (COG3846)
